EMBL GEMs Pelodictyon phaeoclathratiforme BU 1: Reactions with no subsystem
Organism: Pelodictyon phaeoclathratiforme BU 1
11 reactions and 11 genes.

1. L-alanine dehydrogenase, EC 1.4.1.1
   H+ + NADH + Ammonium + Pyruvate → L-Alanine + H2O + NAD+  (cytosol)
   Genes: WP_012508830.1

2. Biomass reaction
   0.000215957 10-Formyltetrahydrofolate + 0.497466 L-Alanine + 0.000215957 S-Adenosyl-L-methionine + 0.286451 L-Arginine + 0.233442 L-Asparagine + 0.233442 L-Aspartate + 52.4155 ATP + 0.00504062 Calcium + 0.00504062 Chloride + 0.000557809 CoA + 9.68419e-05 Co2+ + 0.129292 CTP + 0.000686609 Cu2+ + 0.0886878 L-Cysteine + 0.0253397 DATP + 0.0261638 DCTP + 0.0261638 DGTP + 0.0253397 DTTP + 0.000215957 FAD + 0.00650293 Fe2+ + 0.00756142 Fe3+ + 0.254849 L-Glutamine + 0.254849 L-Glutamate + 0.59329 Glycine + 0.208303 GTP + 47.0666 H2O + 0.0917461 L-Histidine + 0.281354 L-Isoleucine + 0.189029 Potassium + 0.436303 L-Leucine + 0.332324 L-Lysine + 0.148832 L-Methionine + 0.00840103 Magnesium + 0.000215957 5,10-Methylenetetrahydrofolate + 0.000669178 Mn2+ + 9.68419e-05 Menaquinol 8 + 0.00177318 NAD+ + 0.000432883 NADP+ + 0.179414 L-Phenylalanine + 0.214074 L-Proline + 0.000215957 Pyridoxal 5'-phosphate + 0.000215957 Riboflavin + 0.208977 L-Serine + 0.004201 Sulfate + 0.000215957 5,6,7,8-Tetrahydrofolate + 0.000215957 Thiamine diphosphate + 0.245675 L-Threonine + 0.0550478 L-Tryptophan + 0.133541 L-Tyrosine + 0.0968419 Undecaprenyl-diphospho-N-acetylmuramoyl-(N-acetylglucosamine)-L-ala-D-glu-meso-2,6-diaminopimeloyl-D-ala-D-ala + 0.139553 UTP + 0.409798 L-Valine + 0.000330231 Zinc → 52.2462 ADP + 52.2462 H+ + 52.242 Phosphate + 0.749462 Diphosphate  (cytosol)

3. Alcohol dehydrogenase (propanol), EC 1.1.1.202
   NAD+ + 1-Propanol ⇌ H+ + NADH + Propanal  (cytosol)
   Genes: WP_012508029.1

4. Arsenate reductase (thioredoxin), EC 1.20.4.4
   Arsenate + Reduced thioredoxin → Arsenite + H2O + Oxidized thioredoxin  (cytosol)
   Genes: WP_012508212.1

5. Cystathionine b synthase
   L-Homocysteine + L-Serine → H2O + L Cystathionine  (cytosol)

6. Cystathionine g lyase
   H2O + L Cystathionine → 2-Oxobutanoate + L-Cysteine + Ammonium  (cytosol)
   Genes: WP_012508693.1

7. Ferredoxin : nadp reductase
   H+ + NADH + 2 NADP+ + Ferredoxin (reduced form 4:2) → NAD+ + 2 NADPH + Ferredoxin (oxidized form 4:2)  (cytosol)
   Genes: WP_012507314.1

8. IMP cyclohydrolase, EC 3.5.4.10
   5-Formamido-1-(5-phospho-D-ribosyl)imidazole-4-carboxamide → H2O + IMP  (cytosol)
   Genes: WP_012508930.1

9. Acetohydroxy acid isomeroreductase, EC 1.1.1.86
   (S)-2-Acetolactate + H+ + NADPH → (R)-2,3-Dihydroxy-3-methylbutanoate + NADP+  (cytosol)
   Genes: WP_012508852.1

10. Nitrogenase
   16 ATP + 16 H2O + 4 Ferredoxin (reduced form 4:2) + Nitrogen → 16 ADP + 6 H+ + H2 + 2 Ammonium + 16 Phosphate + 4 Ferredoxin (oxidized form 4:2)  (cytosol)
   Genes: WP_012508646.1 and WP_012508649.1 and WP_012508650.1

11. Phosphoglycerate kinase
   3-Phospho-D-glyceroyl phosphate + ADP ⇌ 3-Phospho-D-glycerate + ATP  (cytosol)
   Genes: WP_012509517.1

Genes: WP_012508830.1, WP_012508029.1, WP_012508212.1, WP_012508693.1, WP_012507314.1, WP_012508930.1, WP_012508852.1, WP_012508646.1, WP_012508649.1, WP_012508650.1, WP_012509517.1